A KEGG organism pathway
Organism: Pseudomonas oryziphila (Prokaryotes > Bacteria > other Gammaproteobacteria > Pseudomonas)
Derived from the reference map by orthology, which does not show that the pathway is active here.

## Reaction sequence 1 (genes listed for only part of it)
Step 1: Tetrahydrofolate <=> 5,10-Methylenetetrahydrofolate. 5,10-Methylenetetrahydrofolate + Glycine + H2O <=> Tetrahydrofolate + L-Serine (R00945, EC 2.1.2.1). Catalysed by glycine hydroxymethyltransferase: EJA05_24440, EJA05_01755.
Step 2: 5,10-Methylenetetrahydrofolate <=> 5,10-Methenyltetrahydrofolate. 5,10-Methylenetetrahydrofolate + NADP+ <=> 5,10-Methenyltetrahydrofolate + NADPH (R01220, EC 1.5.1.5). Catalysed by methylenetetrahydrofolate dehydrogenase (NADP+) / methenyltetrahydrofolate cyclohydrolase: folD (EJA05_09965).
Step 3: 5,10-Methenyltetrahydrofolate <=> 10-Formyltetrahydrofolate. 5,10-Methenyltetrahydrofolate + H2O <=> 10-Formyltetrahydrofolate + H+ (R01655, EC 3.5.4.9). Catalysed by methylenetetrahydrofolate dehydrogenase (NADP+) / methenyltetrahydrofolate cyclohydrolase: folD.
Step 4: 10-Formyltetrahydrofolate <=> Tetrahydrofolate. Reaction R00943. No gene is listed for this step.

## Further reactions
  5-Methyltetrahydrofolate <=> Tetrahydrofolate. 5-Methyltetrahydrofolate + L-Homocysteine <=> Tetrahydrofolate + L-Methionine (R00946, EC 2.1.1.13). Catalysed by 5-methyltetrahydrofolate--homocysteine methyltransferase: EJA05_16960.
  Tetrahydrofolate <=> 5,10-Methylenetetrahydrofolate. [Protein]-S8-aminomethyldihydrolipoyllysine + Tetrahydrofolate <=> Dihydrolipoylprotein + 5,10-Methylenetetrahydrofolate + Ammonia (R04125, EC 2.1.2.10). Catalysed by glycine cleavage system T protein (aminomethyltransferase): gcvT (EJA05_22610), gcvT (EJA05_01075).
  5,10-Methylenetetrahydrofolate <=> Dihydrofolate. dUMP + 5,10-Methylenetetrahydrofolate <=> Dihydrofolate + dTMP (R02101, EC 2.1.1.45). Catalysed by thymidylate synthase: EJA05_26875.
  Dihydrofolate <=> Tetrahydrofolate. Tetrahydrofolate + NAD+ <=> Dihydrofolate + NADH + H+ (R00936, EC 1.5.1.3). Catalysed by dihydrofolate reductase: EJA05_26820; dihydromonapterin reductase / dihydrofolate reductase: EJA05_04520.
  Dihydrofolate <=> Tetrahydrofolate. Tetrahydrofolate + NADP+ <=> Dihydrofolate + NADPH + H+ (R00939, EC 1.5.1.3). Catalysed by dihydrofolate reductase: EJA05_26820; dihydromonapterin reductase / dihydrofolate reductase: EJA05_04520.
  5,10-Methylenetetrahydrofolate => 5-Methyltetrahydrofolate. 5-Methyltetrahydrofolate + NAD+ <=> 5,10-Methylenetetrahydrofolate + NADH + H+ (R07168, EC 1.5.1.54). Catalysed by methylenetetrahydrofolate reductase (NADH): metF (EJA05_25895), EJA05_04430.
  5,10-Methenyltetrahydrofolate => Folinic acid. Folinic acid <=> 5,10-Methenyltetrahydrofolate + H2O (R02300, EC 2.1.2.10). Catalysed by glycine cleavage system T protein (aminomethyltransferase): gcvT.
  Folinic acid => 5,10-Methenyltetrahydrofolate. ATP + Folinic acid + H+ <=> ADP + Orthophosphate + 5,10-Methenyltetrahydrofolate (R02301, EC 6.3.3.2). Catalysed by 5-formyltetrahydrofolate cyclo-ligase: EJA05_01020.
  5,10-Methenyltetrahydrofolate => Tetrahydrofolate. 5'-Phosphoribosylglycinamide + 5,10-Methenyltetrahydrofolate + H2O <=> 5'-Phosphoribosyl-N-formylglycinamide + Tetrahydrofolate (R04326, EC 2.1.2.2). Catalysed by phosphoribosylglycinamide formyltransferase 1: EJA05_06740, EJA05_07580.
  10-Formyltetrahydrofolate => Tetrahydrofolate. 10-Formyltetrahydrofolate + H2O <=> Formate + Tetrahydrofolate (R00944, EC 3.5.1.10). Catalysed by formyltetrahydrofolate deformylase: purU (EJA05_23315), purU (EJA05_01780).
  10-Formyltetrahydrofolate => Tetrahydrofolate. L-Methionyl-tRNA + 10-Formyltetrahydrofolate <=> Tetrahydrofolate + N-Formylmethionyl-tRNA (R03940, EC 2.1.2.9). Catalysed by methionyl-tRNA formyltransferase: EJA05_00120.
  10-Formyltetrahydrofolate <=> Tetrahydrofolate. 10-Formyltetrahydrofolate + 5'-Phosphoribosylglycinamide <=> Tetrahydrofolate + 5'-Phosphoribosyl-N-formylglycinamide (R04325, EC 2.1.2.2). Catalysed by phosphoribosylglycinamide formyltransferase 1: EJA05_06740, EJA05_07580.
  10-Formyltetrahydrofolate <=> Tetrahydrofolate. 10-Formyltetrahydrofolate + 1-(5'-Phosphoribosyl)-5-amino-4-imidazolecarboxamide <=> Tetrahydrofolate + 1-(5'-Phosphoribosyl)-5-formamido-4-imidazolecarboxamide (R04560, EC 2.1.2.3). Catalysed by phosphoribosylaminoimidazolecarboxamide formyltransferase / IMP cyclohydrolase: purH (EJA05_25095).
  Folate => Tetrahydrofolate. Tetrahydrofolate + 2 NAD+ <=> Folate + 2 NADH + 2 H+ (R00937, EC 1.5.1.3). Catalysed by dihydrofolate reductase: EJA05_26820.
  Folate => Tetrahydrofolate. Tetrahydrofolate + 2 NADP+ <=> Folate + 2 NADPH + 2 H+ (R00940, EC 1.5.1.3). Catalysed by dihydrofolate reductase: EJA05_26820.
  Folate <=> Dihydrofolate. Dihydrofolate + NAD+ <=> Folate + NADH + H+ (R02235, EC 1.5.1.3). Catalysed by dihydrofolate reductase: EJA05_26820.
  Folate <=> Dihydrofolate. Dihydrofolate + NADP+ <=> Folate + NADPH + H+ (R02236, EC 1.5.1.3). Catalysed by dihydrofolate reductase: EJA05_26820.

The pathway described above: One carbon pool by folate - Pseudomonas oryziphila
KEGG pathway pory00670
Class: Metabolism > Metabolism of cofactors and vitamins

## Modules complete in this genome
  Betaine biosynthesis, choline => betaine (M00555)
  Glycine cleavage system (M00621)
